Vitamin B6 metabolism - Falsihalocynthiibacter arcticus
KEGG pathway hat00750
Organism: Falsihalocynthiibacter arcticus (Prokaryotes > Bacteria > Alphaproteobacteria > Falsihalocynthiibacter)
Derived from the reference map by orthology, which does not show that the pathway is active here.
Only part of this genome's gene assignments is listed here.
Class: Metabolism > Metabolism of cofactors and vitamins

Reactions
- 2-Oxo-3-hydroxy-4-phosphobutanoate <=> O-Phospho-4-hydroxy-L-threonine. O-Phospho-4-hydroxy-L-threonine + 2-Oxoglutarate <=> 2-Oxo-3-hydroxy-4-phosphobutanoate + L-Glutamate (R05085, EC 2.6.1.52). Catalysed by phosphoserine aminotransferase: RC74_06605.
- O-Phospho-4-hydroxy-L-threonine => 4-Hydroxy-L-threonine. O-Phospho-4-hydroxy-L-threonine + H2O <=> 4-Hydroxy-L-threonine + Orthophosphate (R05086, EC 4.2.3.1). Catalysed by threonine synthase: RC74_12855.
